Riboflavin biosynthesis in Arthrobotrys flagrans

Class: Cofactor biosynthesis. Proteins placed by automatic annotation (unreviewed entries).

Sub-pathway: 2-hydroxy-3-oxobutyl phosphate from D-ribulose 5-phosphate
Step 1 of 1: 3,4-dihydroxy-2-butanone-4-phosphate synthase (EC 4.1.99.12). Genes: DFL_008826 (A0A436ZQ87)
  D-ribulose 5-phosphate = (2S)-2-hydroxy-3-oxobutyl phosphate + formate + H(+) [RHEA:18457]

Sub-pathway: riboflavin from 2-hydroxy-3-oxobutyl phosphate and 5-amino-6-(D-ribitylamino)uracil
Step 1 of 2: 6,7-dimethyl-8-ribityllumazine synthase (EC 2.5.1.78). Genes: DFL_007900 (A0A436ZX10)
  (2S)-2-hydroxy-3-oxobutyl phosphate + 5-amino-6-(D-ribitylamino)uracil = 6,7-dimethyl-8-(1-D-ribityl)lumazine + phosphate + 2 H2O + H(+) [RHEA:26152]
